Glycolate biosynthesis in Paremcibacter congregatus

Class: Organic acid metabolism. Proteins placed by automatic annotation (unreviewed entries).

Sub-pathway: glycolate from 2-phosphoglycolate
Step 1 of 1: phosphoglycolate phosphatase (EC 3.1.3.18). Genes: gph (CRD36_05210, A0A2G4YV01)
  2-phosphoglycolate + H2O = glycolate + phosphate [RHEA:14369]
